L-histidine biosynthesis in Sphingobium lactosutens DS20

Class: Amino-acid biosynthesis. Proteins placed by automatic annotation (unreviewed entries).

Sub-pathway: L-histidine from 5-phospho-alpha-D-ribose 1-diphosphate
Step 1 of 9: ATP phosphoribosyltransferase (EC 2.4.2.17). Genes: hisG (RLDS_12980, T0IS26)
  1-(5-phospho-beta-D-ribosyl)-ATP + diphosphate = 5-phospho-alpha-D-ribose 1-diphosphate + ATP [RHEA:18473]
Step 2 of 9: phosphoribosyl-ATP diphosphatase (EC 3.6.1.31). Genes: hisE (RLDS_19880, T0HJS9)
  1-(5-phospho-beta-D-ribosyl)-ATP + H2O = 1-(5-phospho-beta-D-ribosyl)-5'-AMP + diphosphate + H(+) [RHEA:22828]
Step 4 of 9: 1-(5-phosphoribosyl)-5-[(5-phosphoribosylamino)methylideneamino]imidazole-4-carboxamide isomerase (EC 5.3.1.16). Genes: hisA (RLDS_19895, T0H7X4)
  1-(5-phospho-beta-D-ribosyl)-5-[(5-phospho-beta-D-ribosylamino)methylideneamino]imidazole-4-carboxamide = 5-[(5-phospho-1-deoxy-D-ribulos-1-ylimino)methylamino]-1-(5-phospho-beta-D-ribosyl)imidazole-4-carboxamide [RHEA:15469]
Step 5 of 9: imidazole glycerol-phosphate synthase (EC 4.3.2.10). Genes: hisF (RLDS_19890, T0IKY3)
  5-[(5-phospho-1-deoxy-D-ribulos-1-ylimino)methylamino]-1-(5-phospho-beta-D-ribosyl)imidazole-4-carboxamide + L-glutamine = D-erythro-1-(imidazol-4-yl)glycerol 3-phosphate + 5-amino-1-(5-phospho-beta-D-ribosyl)imidazole-4-carboxamide + L-glutamate + H(+) [RHEA:24793]
Step 5 of 9: imidazole glycerol-phosphate synthase (EC 4.3.2.10); glutaminase (EC 3.5.1.2). Genes: hisH (RLDS_19900, T0HHC2)
  5-[(5-phospho-1-deoxy-D-ribulos-1-ylimino)methylamino]-1-(5-phospho-beta-D-ribosyl)imidazole-4-carboxamide + L-glutamine = D-erythro-1-(imidazol-4-yl)glycerol 3-phosphate + 5-amino-1-(5-phospho-beta-D-ribosyl)imidazole-4-carboxamide + L-glutamate + H(+) [RHEA:24793]
  L-glutamine + H2O = L-glutamate + NH4(+) [RHEA:15889]
Step 6 of 9: imidazoleglycerol-phosphate dehydratase (EC 4.2.1.19). Genes: hisB (RLDS_19910, T0IRX6)
  D-erythro-1-(imidazol-4-yl)glycerol 3-phosphate = 3-(imidazol-4-yl)-2-oxopropyl phosphate + H2O [RHEA:11040]
Step 7 of 9: histidinol-phosphate transaminase (EC 2.6.1.9). Genes: hisC (RLDS_14825, T0HPU4)
  L-histidinol phosphate + 2-oxoglutarate = 3-(imidazol-4-yl)-2-oxopropyl phosphate + L-glutamate [RHEA:23744]
Step 9 of 9: histidinol dehydrogenase (EC 1.1.1.23). Genes: hisD (RLDS_12985, T0HE51)
  L-histidinol + 2 NAD(+) + H2O = L-histidine + 2 NADH + 3 H(+) [RHEA:20641]
